Organism: Salibacter halophilus. Proteins placed by automatic annotation (unreviewed entries).

Member: UDP-glucose 4-epimerase (EC 5.1.3.2). Genes: galE (F3059_01220, A0A6N6M7R1)
  UDP-alpha-D-glucose = UDP-alpha-D-galactose [RHEA:22168]

Pathway: galactose metabolism (carbohydrate metabolism) in Salibacter halophilus.
